MapMan bin: Protein homeostasis > autophagy > nucleation complexes > phosphatidylinositol 3-kinase component VPS34/PI3K
Species: Lactuca sativa
Database: MapMan bin assignment (PLAZA 5.0)
Identifier: 19.3.2.1
Parent bin: Protein homeostasis > autophagy > nucleation complexes

Genes assigned to this bin (1):
- Lsat_1_v5_gn_4_161060
